A KEGG organism pathway
Organism: Pigmentiphaga aceris (Prokaryotes > Bacteria > Betaproteobacteria > Pigmentiphaga)
Derived from the reference map by orthology, which does not show that the pathway is active here.

[Genes]
* recJ (FXN63_08785): single-stranded-DNA-specific exonuclease RecJ [K07462; EC 3.1.-.-]
* ssb (FXN63_23830): single-stranded DNA-binding protein [K03111]
* recO (FXN63_14665): DNA repair protein RecO [K03584]
* recR (FXN63_06375): recombination protein RecR [K06187]
* recA (FXN63_21375): recombinase RecA [K03553]
* polA (FXN63_16970): DNA polymerase I [K02335; EC 2.7.7.7]
* ruvA (FXN63_21545): Holliday junction branch migration protein RuvA [K03550]
* ruvB (FXN63_21550): Holliday junction branch migration DNA helicase RuvB [K03551; EC 5.6.2.4]
* ruvC (FXN63_21540): crossover junction endodeoxyribonuclease RuvC [K01159; EC 3.1.21.10]
* recG (FXN63_05670): ATP-dependent DNA helicase RecG [K03655; EC 5.6.2.4]
* FXN63_20180: transcriptional regulator [K03655; EC 5.6.2.4]
* recB (FXN63_06350): exodeoxyribonuclease V subunit beta [K03582; EC 3.1.11.5]
* recC (FXN63_06345): exodeoxyribonuclease V subunit gamma [K03583; EC 3.1.11.5]
* recD (FXN63_06355): exodeoxyribonuclease V subunit alpha [K03581; EC 3.1.11.5]
* dnaE (FXN63_17620): DNA polymerase III subunit alpha [K02337; EC 2.7.7.7]
* FXN63_00010: DNA polymerase III subunit beta [K02338; EC 2.7.7.7]
* FXN63_06365: DNA polymerase III subunit gamma/tau [K02343; EC 2.7.7.7]
* FXN63_17010: DNA polymerase III subunit delta [K02340; EC 2.7.7.7]
* holB (FXN63_13905): DNA polymerase III subunit delta' [K02341; EC 2.7.7.7]
* dnaQ (FXN63_05275): DNA polymerase III subunit epsilon [K02342; EC 2.7.7.7]
* FXN63_19070: DNA polymerase III subunit chi [K02339; EC 2.7.7.7]
* FXN63_26390: primosomal protein N' [K04066; EC 5.6.2.4]
* priB (FXN63_09355): primosomal replication protein N [K02686]

Name of this pathway: Homologous recombination - Pigmentiphaga aceris
KEGG pathway pacr03440
Class: Genetic Information Processing > Replication and repair
